# Phenylalanine, tyrosine and tryptophan biosynthesis - Candidatus Methylopumilus rimovensis
KEGG pathway mrk00400
Organism: Candidatus Methylopumilus rimovensis (Prokaryotes > Bacteria > Betaproteobacteria > Methylopumilus)
The steps and any description are KEGG's general ones. This genome's genes are matched to them by orthology.
Only part of this genome's gene assignments is listed here.
Class: Metabolism > Amino acid metabolism

## Shikimate pathway, phosphoenolpyruvate + erythrose-4P => chorismate (module M00022, complete in this genome)
1. Phosphoenolpyruvate + D-Erythrose 4-phosphate => 2-Dehydro-3-deoxy-D-arabino-heptonate 7-phosphate. Phosphoenolpyruvate + D-Erythrose 4-phosphate + H2O <=> 2-Dehydro-3-deoxy-D-arabino-heptonate 7-phosphate + Orthophosphate (R01826, EC 2.5.1.54). Catalysed by 3-deoxy-7-phosphoheptulonate synthase: aroF (FIT61_03650).
2. 2-Dehydro-3-deoxy-D-arabino-heptonate 7-phosphate => 3-Dehydroquinate. 2-Dehydro-3-deoxy-D-arabino-heptonate 7-phosphate <=> 3-Dehydroquinate + Orthophosphate (R03083, EC 4.2.3.4). Catalysed by 3-dehydroquinate synthase: aroB (FIT61_00795).
3. 3-Dehydroquinate <=> 3-Dehydroshikimate. 3-Dehydroquinate <=> 3-Dehydroshikimate + H2O (R03084, EC 4.2.1.10). Catalysed by 3-dehydroquinate dehydratase II: aroQ (FIT61_00050).
4. 3-Dehydroshikimate <=> Shikimate. Shikimate + NADP+ <=> 3-Dehydroshikimate + NADPH + H+ (R02413, EC 1.1.1.25). Catalysed by shikimate dehydrogenase: aroE (FIT61_00865).
5. Shikimate => Shikimate 3-phosphate. Reaction R02412.
6. Shikimate 3-phosphate <=> 5-O-(1-Carboxyvinyl)-3-phosphoshikimate. Phosphoenolpyruvate + Shikimate 3-phosphate <=> Orthophosphate + 5-O-(1-Carboxyvinyl)-3-phosphoshikimate (R03460, EC 2.5.1.19). Catalysed by 3-phosphoshikimate 1-carboxyvinyltransferase: aroA (FIT61_03950).
7. 5-O-(1-Carboxyvinyl)-3-phosphoshikimate => Chorismate. 5-O-(1-Carboxyvinyl)-3-phosphoshikimate <=> Chorismate + Orthophosphate (R01714, EC 4.2.3.5). Catalysed by chorismate synthase: aroC (FIT61_05005).

## Further reactions
- 1-(2-Carboxyphenylamino)-1-deoxy-D-ribulose 5-phosphate <=> Indoleglycerol phosphate. 1-(2-Carboxyphenylamino)-1-deoxy-D-ribulose 5-phosphate <=> Indoleglycerol phosphate + CO2 + H2O (R03508, EC 4.1.1.48). Catalysed by indole-3-glycerol phosphate synthase: trpC (FIT61_00765).
- Chorismate <=> Prephenate (R01715, EC 5.4.99.5). Catalysed by chorismate mutase / prephenate dehydratase: pheA (FIT61_03660).
- Prephenate => Phenylpyruvate. Prephenate <=> Phenylpyruvate + H2O + CO2 (R01373, EC 4.2.1.51). Catalysed by chorismate mutase / prephenate dehydratase: pheA.
- Phenylpyruvate <=> L-Phenylalanine. L-Phenylalanine + 2-Oxoglutarate <=> Phenylpyruvate + L-Glutamate (R00694, EC 2.6.1.9). Catalysed by histidinol-phosphate aminotransferase: FIT61_05980.
- 3-(4-Hydroxyphenyl)pyruvate <=> L-Tyrosine. L-Tyrosine + 2-Oxoglutarate <=> 3-(4-Hydroxyphenyl)pyruvate + L-Glutamate (R00734, EC 2.6.1.9). Catalysed by histidinol-phosphate aminotransferase: FIT61_05980.
- L-Arogenate => L-Phenylalanine. L-Arogenate <=> L-Phenylalanine + H2O + CO2 (R00691, EC 4.2.1.51). Catalysed by chorismate mutase / prephenate dehydratase: pheA.

## Modules complete in this genome
- Shikimate pathway, phosphoenolpyruvate + erythrose-4P => chorismate (M00022)
- Tryptophan biosynthesis, chorismate => tryptophan (M00023)
